Organism: Oryza brachyantha
Source: PlantRegMap
Method: promoter motif matches that lie in conserved elements or pass the FunTFBS conservation filter

Targets with a functional binding site (FunTFBS) (11):
OB01G10590, OB01G16190, OB01G27870, OB02G40490, OB03G24320, OB04G27660, OB05G12940, OB05G12950, OB05G33710, OB09G18450, OB12G19870

Targets with a motif in a conserved element (95):
EPlOBRG00000000125, EPlOBRG00000000126, EPlOBRG00000001125, MLO, OB0053G10030, OB01G15260, OB01G28730, OB01G35320, OB01G36990, OB01G38760, OB01G41460, OB01G42050, OB01G43220, OB01G43250, OB01G44830, OB01G44890, OB01G47970, OB01G48170, OB01G54800, OB02G12330, OB02G14830, OB02G20240, OB02G21020, OB02G21910, OB02G27350,
OB02G27650, OB02G29050, OB02G31570, OB02G37380, OB02G37690, OB02G39760, OB02G44500, OB03G15950, OB03G17780, OB03G19540, OB03G21700, OB03G23120, OB03G23230, OB03G26540, OB03G30450, OB03G35610, OB03G36540, OB03G36620, OB03G41790, OB03G45440, OB03G46810, OB03G47290, OB03G47790, OB04G10310, OB04G18630,
OB04G19110, OB04G21890, OB04G22050, OB04G25140, OB04G28430, OB04G35660, OB05G11900, OB05G14670, OB05G15740, OB05G20270, OB05G27250, OB05G29720, OB05G30200, OB05G30580, OB05G34830, OB06G14750, OB06G15460, OB06G35380, OB06G35570, OB07G21890, OB07G24960, OB07G27500, OB07G32200, OB08G11850, OB08G13970,
OB08G14010, OB08G15460, OB08G17270, OB09G15960, OB09G18530, OB09G18920, OB09G19600, OB09G19610, OB09G21210, OB09G24040, OB10G12730, OB10G15360, OB10G21950, OB10G22220, OB10G22750, OB10G22760, OB11G16190, OB11G20860, OB12G17100, OB12G17790

Regulon: OB02G43130 targets
